Organism: Mus musculus (translated from human by orthology)
Evidence: text mining, prediction, high-throughput screens or automatic expansion of pathway diagrams; not curated as such by hand

Text-mined or predicted regulation:
- Atr acts on [this gene product] [REACH; PMID 25956861]
- E2f4 (Transcription factor E2F4) regulates transcription of [this gene product] [HTRIdb, PAZAR, DoRothEA confidence D; PMID 17531812]
- Transcription factors without a cited paper, each regulates transcription of [this gene product]: Adnp, Atf4, Bach2, Foxk2, Foxm1, Glyr1, Terf2, Zfp384, Znf318 [ReMap, DoRothEA confidence D]; Bdp1, Cebpb, Ep300, Gtf2b, Polr3a, Sp2, Tcf4 [ENCODE-proximal]; Cebpa, Ctcf, E2f1, Esr1, Fos, Foxa1, Gata2, Gata3, Hnf4a, Mitf, Prdm14, Runx1, Spi1, Stat1, Tfap2c, Znf263 [PAZAR, DoRothEA confidence D]; Stat5a [HOCOMOCO, ReMap, DoRothEA confidence C]; Tbp [ENCODE-proximal, ReMap, DoRothEA confidence D]; Zc3h8 [ARACNe-GTEx, ReMap, DoRothEA confidence C]

Target: Mdm4
Identifier: A0A087WQP2